# Protein biosynthesis > aminoacyl-tRNA synthetase activities

Organism: Populus trichocarpa
Source: MapMan bin assignment (PLAZA 5.0)

Protein biosynthesis > aminoacyl-tRNA synthetase activities > alanine-tRNA ligase (2):
- LOC7472090 (alanine--tRNA ligase, chloroplastic/mitochondrial)
- LOC7486389 (alanine--tRNA ligase)

Protein biosynthesis > aminoacyl-tRNA synthetase activities > histidine-tRNA ligase (2):
LOC7455249, LOC18100157

Protein biosynthesis > aminoacyl-tRNA synthetase activities > isoleucine-tRNA ligase (3):
- LOC18106949 (isoleucine--tRNA ligase, cytoplasmic)
- LOC7469599 (isoleucine--tRNA ligase, cytoplasmic)
- LOC7497952 (isoleucine--tRNA ligase, chloroplastic/mitochondrial)

Protein biosynthesis > aminoacyl-tRNA synthetase activities > leucine-tRNA ligase (3):
- LOC18111133 (leucine--tRNA ligase, cytoplasmic)
- LOC7484534 (leucine--tRNA ligase, chloroplastic/mitochondrial)
- LOC18098342 (leucine--tRNA ligase, cytoplasmic)

Protein biosynthesis > aminoacyl-tRNA synthetase activities > lysine-tRNA ligase (4):
LOC18097228 LOC18100479 LOC7488956 Potri.018G090600

Protein biosynthesis > aminoacyl-tRNA synthetase activities > methionine-tRNA ligase (4):
- LOC18107083 (probable methionine--tRNA ligase)
- LOC7455238 (uncharacterized LOC7455238)
- LOC7489580 (methionine--tRNA ligase, chloroplastic/mitochondrial)
- LOC7495848 (probable methionine--tRNA ligase)

Protein biosynthesis > aminoacyl-tRNA synthetase activities > phenylalanine-tRNA ligase (1):
- LOC18104387 (phenylalanine--tRNA ligase, chloroplastic/mitochondrial)

Protein biosynthesis > aminoacyl-tRNA synthetase activities > phenylalanine-tRNA ligase heterodimer (4):
- LOC7482395 (phenylalanine--tRNA ligase beta subunit, cytoplasmic)
- LOC18107657 (phenylalanine--tRNA ligase beta subunit, cytoplasmic)
- LOC7456375 (phenylalanine--tRNA ligase alpha subunit, cytoplasmic)
- LOC7469990 (phenylalanine--tRNA ligase alpha subunit, cytoplasmic)

Protein biosynthesis > aminoacyl-tRNA synthetase activities > proline-tRNA ligase (4):
LOC7481445 LOC18106518 Potri.004G078866 LOC7486842

Protein biosynthesis > aminoacyl-tRNA synthetase activities > serine-tRNA ligase (3):
- Potri.007G070501
- LOC7461791 (serine--tRNA ligase, chloroplastic/mitochondrial)
- LOC7486390 (serine--tRNA ligase)

Protein biosynthesis > aminoacyl-tRNA synthetase activities > threonine-tRNA ligase (3):
- LOC7455977 (threonine--tRNA ligase, chloroplastic/mitochondrial 2)
- Potri.010G096500
- LOC7471476 (threonine--tRNA ligase, mitochondrial 1)

Protein biosynthesis > aminoacyl-tRNA synthetase activities > arginine-tRNA ligase (1):
- LOC7460441 (arginine--tRNA ligase, chloroplastic/mitochondrial)

Protein biosynthesis > aminoacyl-tRNA synthetase activities > tryptophan-tRNA ligase (2):
LOC7478581, LOC7497563

Protein biosynthesis > aminoacyl-tRNA synthetase activities > tyrosine-tRNA ligase (3):
LOC18105304, LOC7491576, Potri.008G010201

Protein biosynthesis > aminoacyl-tRNA synthetase activities > valine-tRNA ligase (3):
LOC7465570 LOC7477145 LOC18099392

Protein biosynthesis > aminoacyl-tRNA synthetase activities > asparagine-tRNA ligase (5):
LOC18106906, LOC18107659, LOC7459512, LOC7469583, LOC7484683

Protein biosynthesis > aminoacyl-tRNA synthetase activities > aspartate-tRNA ligase (3):
- LOC7454925 (aspartate--tRNA ligase 2, cytoplasmic)
- LOC7469656 (aspartate--tRNA ligase, chloroplastic/mitochondrial)
- LOC7470766 (aspartate--tRNA ligase, chloroplastic/mitochondrial)

Protein biosynthesis > aminoacyl-tRNA synthetase activities > cysteine-tRNA ligase (3):
Potri.008G122901, LOC7475579, LOC7458385

Protein biosynthesis > aminoacyl-tRNA synthetase activities > glutamine-tRNA ligase (1):
- LOC7482845 (glutamine--tRNA ligase, cytoplasmic)

Protein biosynthesis > aminoacyl-tRNA synthetase activities > glutamate-tRNA ligase (3):
LOC18098472, LOC7463354, LOC7464757

Protein biosynthesis > aminoacyl-tRNA synthetase activities > glutamyl-tRNA-dependent amidotransferase complex (4):
LOC18107597, LOC18107748, LOC7459990, LOC7480895

Protein biosynthesis > aminoacyl-tRNA synthetase activities > glycine-tRNA ligase (3):
- LOC7486786 (glycine--tRNA ligase, chloroplastic/mitochondrial 2)
- LOC7491435 (glycine--tRNA ligase, mitochondrial 1)
- LOC7496527 (glycine--tRNA ligase, mitochondrial 1)

Identifier: 17.2
Parent bin: Protein biosynthesis
Child terms with annotated genes: Protein biosynthesis > aminoacyl-tRNA synthetase activities > alanine-tRNA ligase (2); Protein biosynthesis > aminoacyl-tRNA synthetase activities > histidine-tRNA ligase (2); Protein biosynthesis > aminoacyl-tRNA synthetase activities > isoleucine-tRNA ligase (3); Protein biosynthesis > aminoacyl-tRNA synthetase activities > leucine-tRNA ligase (3); Protein biosynthesis > aminoacyl-tRNA synthetase activities > lysine-tRNA ligase (4); Protein biosynthesis > aminoacyl-tRNA synthetase activities > methionine-tRNA ligase (4); Protein biosynthesis > aminoacyl-tRNA synthetase activities > phenylalanine-tRNA ligase (1); Protein biosynthesis > aminoacyl-tRNA synthetase activities > phenylalanine-tRNA ligase heterodimer (4); Protein biosynthesis > aminoacyl-tRNA synthetase activities > proline-tRNA ligase (4); Protein biosynthesis > aminoacyl-tRNA synthetase activities > serine-tRNA ligase (3); Protein biosynthesis > aminoacyl-tRNA synthetase activities > threonine-tRNA ligase (3); Protein biosynthesis > aminoacyl-tRNA synthetase activities > arginine-tRNA ligase (1); Protein biosynthesis > aminoacyl-tRNA synthetase activities > tryptophan-tRNA ligase (2); Protein biosynthesis > aminoacyl-tRNA synthetase activities > tyrosine-tRNA ligase (3); Protein biosynthesis > aminoacyl-tRNA synthetase activities > valine-tRNA ligase (3); Protein biosynthesis > aminoacyl-tRNA synthetase activities > asparagine-tRNA ligase (5); Protein biosynthesis > aminoacyl-tRNA synthetase activities > aspartate-tRNA ligase (3); Protein biosynthesis > aminoacyl-tRNA synthetase activities > cysteine-tRNA ligase (3); Protein biosynthesis > aminoacyl-tRNA synthetase activities > glutamine-tRNA ligase (1); Protein biosynthesis > aminoacyl-tRNA synthetase activities > glutamate-tRNA ligase (3); Protein biosynthesis > aminoacyl-tRNA synthetase activities > glutamyl-tRNA-dependent amidotransferase complex (4); Protein biosynthesis > aminoacyl-tRNA synthetase activities > glycine-tRNA ligase (3)
